# Valine, leucine and isoleucine degradation - Chelatococcus sp. CO-6
KEGG pathway chel00280
Organism: Chelatococcus sp. CO-6 (Prokaryotes > Bacteria > Alphaproteobacteria > Chelatococcus)
Projected from a reference pathway through KEGG orthologs, so not all of it need apply to this organism.
Class: Metabolism > Amino acid metabolism

Propanoyl-CoA metabolism, propanoyl-CoA => succinyl-CoA (module M00741, complete in this genome)
1. Propanoyl-CoA => (S)-Methylmalonyl-CoA. ATP + Propanoyl-CoA + HCO3- <=> ADP + Orthophosphate + (S)-Methylmalonyl-CoA (R01859, EC 6.4.1.3). Catalysed by propionyl-CoA carboxylase alpha subunit: AL346_00380; propionyl-CoA carboxylase beta subunit: AL346_00410.
2. (S)-Methylmalonyl-CoA <=> (R)-Methylmalonyl-CoA. (R)-Methylmalonyl-CoA <=> (S)-Methylmalonyl-CoA (R02765, EC 5.1.99.1). Catalysed by methylmalonyl-CoA/ethylmalonyl-CoA epimerase: AL346_17650.
3. (R)-Methylmalonyl-CoA <=> Succinyl-CoA (R00833, EC 5.4.99.2). Catalysed by methylmalonyl-CoA mutase: AL346_17110, AL346_17120.

Leucine degradation, leucine => acetoacetate + acetyl-CoA (module M00036, partly present)
1. L-Leucine <=> 4-Methyl-2-oxopentanoate. L-Leucine + 2-Oxoglutarate <=> 4-Methyl-2-oxopentanoate + L-Glutamate (R01090, EC 2.6.1.42). Catalysed by branched-chain amino acid aminotransferase: AL346_02490, AL346_11955, AL346_17160.
2. 4-Methyl-2-oxopentanoate + Enzyme N6-(lipoyl)lysine => [Dihydrolipoyllysine-residue (2-methylpropanoyl)transferase] S-(3-methylbutanoyl)dihydrolipoyllysine. 4-Methyl-2-oxopentanoate + Thiamin diphosphate <=> 3-Methyl-1-hydroxybutyl-ThPP + CO2 (R07601, EC 1.2.4.4). Catalysed by 2-oxoisovalerate dehydrogenase E1 component subunit alpha: AL346_02115; 2-oxoisovalerate dehydrogenase E1 component subunit beta: AL346_02120; 2-oxoisovalerate dehydrogenase E1 component: AL346_04700. Then: 3-Methyl-1-hydroxybutyl-ThPP + Enzyme N6-(lipoyl)lysine <=> [Dihydrolipoyllysine-residue (2-methylpropanoyl)transferase] S-(3-methylbutanoyl)dihydrolipoyllysine + Thiamin diphosphate (R07602, EC 1.2.4.4). Catalysed by 2-oxoisovalerate dehydrogenase E1 component subunit alpha: AL346_02115; 2-oxoisovalerate dehydrogenase E1 component subunit beta: AL346_02120; 2-oxoisovalerate dehydrogenase E1 component: AL346_04700.
3. [Dihydrolipoyllysine-residue (2-methylpropanoyl)transferase] S-(3-methylbutanoyl)dihydrolipoyllysine => 3-Methylbutanoyl-CoA + Enzyme N6-(dihydrolipoyl)lysine. 3-Methylbutanoyl-CoA + Enzyme N6-(dihydrolipoyl)lysine <=> CoA + [Dihydrolipoyllysine-residue (2-methylpropanoyl)transferase] S-(3-methylbutanoyl)dihydrolipoyllysine (R04097, EC 2.3.1.168). Catalysed by 2-oxoisovalerate dehydrogenase E2 component (dihydrolipoyl transacylase): AL346_02125.
4. Enzyme N6-(dihydrolipoyl)lysine => Enzyme N6-(lipoyl)lysine. Enzyme N6-(dihydrolipoyl)lysine + NAD+ <=> Enzyme N6-(lipoyl)lysine + NADH + H+ (R07618, EC 1.8.1.4). Catalysed by dihydrolipoyl dehydrogenase: AL346_02130, AL346_08835, AL346_17925.
5. From the product of step 3: 3-Methylbutanoyl-CoA => 3-Methylcrotonyl-CoA. 3-Methylbutanoyl-CoA + FAD <=> 3-Methylcrotonyl-CoA + FADH2 (R04095, EC 1.3.8.4, 1.3.8.7). Catalysed by acyl-CoA dehydrogenase: AL346_22460, AL346_23450; isovaleryl-CoA dehydrogenase: AL346_16850.
6. 3-Methylcrotonyl-CoA => 3-Methylglutaconyl-CoA. ATP + 3-Methylcrotonyl-CoA + HCO3- <=> ADP + Orthophosphate + 3-Methylglutaconyl-CoA (R04138, EC 6.4.1.4). Catalysed by 3-methylcrotonyl-CoA carboxylase alpha subunit: AL346_20060; 3-methylcrotonyl-CoA carboxylase beta subunit: AL346_16915.
7. 3-Methylglutaconyl-CoA <=> (S)-3-Hydroxy-3-methylglutaryl-CoA. Reaction R02085. No gene is listed for this step.
8. (S)-3-Hydroxy-3-methylglutaryl-CoA => Acetoacetate. Reaction R01360. No gene is listed for this step.

Further reactions
  L-Leucine <=> 4-Methyl-2-oxopentanoate. L-Leucine + H2O + NAD+ <=> 4-Methyl-2-oxopentanoate + Ammonia + NADH + H+ (R01088, EC 1.4.1.9). Catalysed by leucine dehydrogenase: AL346_02715.
  3-Methyl-2-oxobutanoic acid + Thiamin diphosphate => 2-Methyl-1-hydroxypropyl-ThPP. 3-Methyl-2-oxobutanoic acid + Thiamin diphosphate <=> 2-Methyl-1-hydroxypropyl-ThPP + CO2 (R07599, EC 1.2.4.4). Catalysed by 2-oxoisovalerate dehydrogenase E1 component subunit alpha: AL346_02115; 2-oxoisovalerate dehydrogenase E1 component subunit beta: AL346_02120; 2-oxoisovalerate dehydrogenase E1 component: AL346_04700.
  2-Methyl-1-hydroxypropyl-ThPP + Enzyme N6-(lipoyl)lysine <=> [Dihydrolipoyllysine-residue (2-methylpropanoyl)transferase] S-(2-methylpropanoyl)dihydrolipoyllysine + Thiamin diphosphate (R07600, EC 1.2.4.4). Catalysed by 2-oxoisovalerate dehydrogenase E1 component subunit alpha: AL346_02115; 2-oxoisovalerate dehydrogenase E1 component subunit beta: AL346_02120; 2-oxoisovalerate dehydrogenase E1 component: AL346_04700.
  (S)-3-Methyl-2-oxopentanoic acid + Thiamin diphosphate => 2-Methyl-1-hydroxybutyl-ThPP. (S)-3-Methyl-2-oxopentanoic acid + Thiamin diphosphate <=> 2-Methyl-1-hydroxybutyl-ThPP + CO2 (R07603, EC 1.2.4.4). Catalysed by 2-oxoisovalerate dehydrogenase E1 component subunit alpha: AL346_02115; 2-oxoisovalerate dehydrogenase E1 component subunit beta: AL346_02120; 2-oxoisovalerate dehydrogenase E1 component: AL346_04700.
  Enzyme N6-(lipoyl)lysine + 2-Methyl-1-hydroxybutyl-ThPP => [Dihydrolipoyllysine-residue (2-methylpropanoyl)transferase] S-(2-methylbutanoyl)dihydrolipoyllysine + Thiamin diphosphate. 2-Methyl-1-hydroxybutyl-ThPP + Enzyme N6-(lipoyl)lysine <=> [Dihydrolipoyllysine-residue (2-methylpropanoyl)transferase] S-(2-methylbutanoyl)dihydrolipoyllysine + Thiamin diphosphate (R07604, EC 1.2.4.4). Catalysed by 2-oxoisovalerate dehydrogenase E1 component subunit alpha: AL346_02115; 2-oxoisovalerate dehydrogenase E1 component subunit beta: AL346_02120; 2-oxoisovalerate dehydrogenase E1 component: AL346_04700.
  [Dihydrolipoyllysine-residue (2-methylpropanoyl)transferase] S-(2-methylbutanoyl)dihydrolipoyllysine => (S)-2-Methylbutanoyl-CoA + Enzyme N6-(dihydrolipoyl)lysine. (S)-2-Methylbutanoyl-CoA + Enzyme N6-(dihydrolipoyl)lysine <=> CoA + [Dihydrolipoyllysine-residue (2-methylpropanoyl)transferase] S-(2-methylbutanoyl)dihydrolipoyllysine (R03174, EC 2.3.1.168). Catalysed by 2-oxoisovalerate dehydrogenase E2 component (dihydrolipoyl transacylase): AL346_02125.
  (S)-2-Methylbutanoyl-CoA => 2-Methylbut-2-enoyl-CoA. (S)-2-Methylbutanoyl-CoA + Acceptor <=> 2-Methylbut-2-enoyl-CoA + Reduced acceptor (R03172, EC 1.3.8.7). Catalysed by acyl-CoA dehydrogenase: AL346_22460, AL346_23450.
  2-Methylbut-2-enoyl-CoA => (2S,3S)-3-Hydroxy-2-methylbutanoyl-CoA. (2S,3S)-3-Hydroxy-2-methylbutanoyl-CoA <=> 2-Methylbut-2-enoyl-CoA + H2O (R04204, EC 4.2.1.17). Catalysed by enoyl-CoA hydratase: AL346_06750; 3-hydroxyacyl-CoA dehydrogenase / enoyl-CoA hydratase / 3-hydroxybutyryl-CoA epimerase: AL346_05740.
  (2S,3S)-3-Hydroxy-2-methylbutanoyl-CoA <=> 2-Methylacetoacetyl-CoA. (2S,3S)-3-Hydroxy-2-methylbutanoyl-CoA + NAD+ <=> 2-Methylacetoacetyl-CoA + NADH + H+ (R04203, EC 1.1.1.35). Catalysed by 3-hydroxyacyl-CoA dehydrogenase / enoyl-CoA hydratase / 3-hydroxybutyryl-CoA epimerase: AL346_05740.
  Acetyl-CoA <=> Acetoacetyl-CoA. 2 Acetyl-CoA <=> CoA + Acetoacetyl-CoA (R00238, EC 2.3.1.9). Catalysed by acetyl-CoA C-acetyltransferase: AL346_05745, AL346_09265, AL346_09395.
  [Dihydrolipoyllysine-residue (2-methylpropanoyl)transferase] S-(2-methylpropanoyl)dihydrolipoyllysine => 2-Methylpropanoyl-CoA + Enzyme N6-(dihydrolipoyl)lysine. 2-Methylpropanoyl-CoA + Enzyme N6-(dihydrolipoyl)lysine <=> CoA + [Dihydrolipoyllysine-residue (2-methylpropanoyl)transferase] S-(2-methylpropanoyl)dihydrolipoyllysine (R02662, EC 2.3.1.168). Catalysed by 2-oxoisovalerate dehydrogenase E2 component (dihydrolipoyl transacylase): AL346_02125.
  2-Methylpropanoyl-CoA => 2-Methylprop-2-enoyl-CoA. 2-Methylpropanoyl-CoA + Acceptor <=> 2-Methylprop-2-enoyl-CoA + Reduced acceptor (R02661, EC 1.3.8.7). Catalysed by acyl-CoA dehydrogenase: AL346_22460, AL346_23450.
  2-Methylprop-2-enoyl-CoA => (S)-3-Hydroxyisobutyryl-CoA. 2-Methylprop-2-enoyl-CoA + H2O <=> (S)-3-Hydroxyisobutyryl-CoA (R04224, EC 4.2.1.17). Catalysed by enoyl-CoA hydratase: AL346_06750; 3-hydroxyacyl-CoA dehydrogenase / enoyl-CoA hydratase / 3-hydroxybutyryl-CoA epimerase: AL346_05740.
  (S)-3-Hydroxyisobutyrate <=> (S)-Methylmalonate semialdehyde. (S)-3-Hydroxyisobutyrate + NAD+ <=> (S)-Methylmalonate semialdehyde + NADH + H+ (R05066, EC 1.1.1.31). Catalysed by 3-hydroxyisobutyrate dehydrogenase: AL346_08020, AL346_22435.
  (S)-Methylmalonate semialdehyde => Methylmalonate. (S)-Methylmalonate semialdehyde + NAD+ + H2O <=> Methylmalonate + NADH + H+ (R03869, EC 1.2.1.3). Catalysed by aldehyde dehydrogenase (NAD+): AL346_20305, AL346_21760, AL346_22440, AL346_22500, AL346_23085.
  Methylmalonate => (R)-Methylmalonyl-CoA. Methylmalonate + CoA + ATP <=> (R)-Methylmalonyl-CoA + AMP + Diphosphate (R03383, EC 6.2.1.-). Catalysed by malonyl-CoA/methylmalonyl-CoA synthetase: AL346_20245.
  3-Methylcrotonyl-CoA <=> 3-Hydroxyisovaleryl-CoA. 3-Hydroxyisovaleryl-CoA <=> 3-Methylcrotonyl-CoA + H2O (R04137, EC 4.2.1.17). Catalysed by enoyl-CoA hydratase: AL346_06750; 3-hydroxyacyl-CoA dehydrogenase / enoyl-CoA hydratase / 3-hydroxybutyryl-CoA epimerase: AL346_05740.
  Acetoacetate => Acetoacetyl-CoA. ATP + Acetoacetate + CoA <=> AMP + Diphosphate + Acetoacetyl-CoA (R01357, EC 6.2.1.16). Catalysed by acetoacetyl-CoA synthetase: AL346_15110.
  L-Valine <=> 3-Methyl-2-oxobutanoic acid. L-Valine + 2-Oxoglutarate <=> 3-Methyl-2-oxobutanoic acid + L-Glutamate (R01214, EC 2.6.1.42). Catalysed by branched-chain amino acid aminotransferase: AL346_02490, AL346_11955, AL346_17160.
  L-Valine <=> 3-Methyl-2-oxobutanoic acid. L-Valine + H2O + NAD+ <=> 3-Methyl-2-oxobutanoic acid + Ammonia + NADH + H+ (R01434, EC 1.4.1.9). Catalysed by leucine dehydrogenase: AL346_02715.
  2-Methyl-3-oxopropanoate => Propanoyl-CoA. 2-Methyl-3-oxopropanoate + CoA + NAD+ <=> Propanoyl-CoA + CO2 + NADH + H+ (R00922, EC 1.2.1.27). Catalysed by malonate-semialdehyde dehydrogenase (acetylating) / methylmalonate-semialdehyde dehydrogenase: AL346_08040, AL346_16310.
  L-Isoleucine <=> (S)-3-Methyl-2-oxopentanoic acid. L-Isoleucine + 2-Oxoglutarate <=> (S)-3-Methyl-2-oxopentanoic acid + L-Glutamate (R02199, EC 2.6.1.42). Catalysed by branched-chain amino acid aminotransferase: AL346_02490, AL346_11955, AL346_17160.
  L-3-Aminoisobutanoate <=> (S)-Methylmalonate semialdehyde. L-Alanine + (S)-Methylmalonate semialdehyde <=> Pyruvate + L-3-Aminoisobutanoate (R04187, EC 2.6.1.18). Catalysed by beta-alanine--pyruvate transaminase: AL346_12745, AL346_22600.

Other genes on the map
  AL346_14265: oxidoreductase

Modules complete in this genome
  Propanoyl-CoA metabolism, propanoyl-CoA => succinyl-CoA (M00741)
